Menaquinone biosynthesis in Calditerricola satsumensis

Class: Quinol/quinone metabolism. Proteins placed by automatic annotation (unreviewed entries).

Sub-pathway: menaquinol from 1,4-dihydroxy-2-naphthoate
Step 2 of 2: demethylmenaquinone methyltransferase (EC 2.1.1.163). Genes: menG (GCM10007043_04590, A0A8J3F9I9)
  a 2-demethylmenaquinol + S-adenosyl-L-methionine = a menaquinol + S-adenosyl-L-homocysteine + H(+) [RHEA:42640]

Not placed at a step:
Member: aminodeoxyfutalosine synthase (EC 2.5.1.120). Genes: mqnE (GCM10007043_22960, A0A8J3BGT9), mqnE (GCM10007043_22980, A0A8J3FCG3)
  3-[(1-carboxyvinyl)-oxy]benzoate + S-adenosyl-L-methionine + H2O = 6-amino-6-deoxyfutalosine + hydrogencarbonate + L-methionine + H(+) [RHEA:33075]
Member: cyclic dehypoxanthinyl futalosine synthase (EC 1.21.98.1). Genes: mqnC (GCM10007043_03620, A0A8J3B4M1)
  dehypoxanthine futalosine + S-adenosyl-L-methionine = cyclic dehypoxanthinylfutalosinate + 5'-deoxyadenosine + L-methionine + H(+) [RHEA:33083]
Member: chorismate dehydratase (EC 4.2.1.151). Genes: mqnA (GCM10007043_04550, A0A8J3BCA1)
  chorismate = 3-[(1-carboxyvinyl)-oxy]benzoate + H2O [RHEA:40051]
Other members. Genes: menC (GCM10007043_01300, A0A8J3FCF4)
